# CHRM3
Organism: Callithrix jacchus

Ligands in cell-cell communication lists:
- GZMB: listed by ConnectomeDB2025; inferred from the human pair; PMID 11665980
- SLURP2: listed by ConnectomeDB2025; inferred from the human pair; PMID 27485575